MapMan bin: Cell cycle organisation > cytokinesis > phragmoplast disassembly > Katanin ATP-dependent microtubule severing complex > regulatory component
Species: Durio zibethinus
Database: MapMan bin assignment (PLAZA 5.0)
Identifier: 13.4.4.2.2
Parent bin: Cell cycle organisation > cytokinesis > phragmoplast disassembly > Katanin ATP-dependent microtubule severing complex

Genes assigned to this bin (5):
- Duzib052G1195
- Duzib132G0409
- Duzib160G0178
- Duzib235G0874
- Duzib248G0496
